Organism: Clavibacter michiganensis. Proteins placed by automatic annotation (unreviewed entries).

Sub-pathway: menaquinol from 1,4-dihydroxy-2-naphthoate
Step 1 of 2: 1,4-dihydroxy-2-naphthoate polyprenyltransferase (EC 2.5.1.74). Genes: menA (BFL37_13025, A0A251YH25)
  an all-trans-polyprenyl diphosphate + 1,4-dihydroxy-2-naphthoate + H(+) = a 2-demethylmenaquinol + CO2 + diphosphate [RHEA:26478]
Step 2 of 2: demethylmenaquinone methyltransferase (EC 2.1.1.163). Genes: ubiE_2 (BFL37_12990, A0A251YHD4)
  a 2-demethylmenaquinol + S-adenosyl-L-methionine = a menaquinol + S-adenosyl-L-homocysteine + H(+) [RHEA:42640]

Not placed at a step:
Member: o-succinylbenzoate synthase (EC 4.2.1.113). Genes: catB (BFL37_11460, A0A251YJT4)
  (1R,6R)-6-hydroxy-2-succinyl-cyclohexa-2,4-diene-1-carboxylate = 2-succinylbenzoate + H2O [RHEA:10196]
Member: 2-succinyl-5-enolpyruvyl-6-hydroxy-3-cyclohexene-1-carboxylic-acid synthase (EC 2.2.1.9). Genes: menD (BFL37_13005, A0A251YH95)
  isochorismate + 2-oxoglutarate + H(+) = 5-enolpyruvoyl-6-hydroxy-2-succinyl-cyclohex-3-ene-1-carboxylate + CO2 [RHEA:25593]
Member: 1,4-dihydroxy-2-naphthoyl-CoA synthase (EC 4.1.3.36). Genes: menB (BFL37_11465, A0A251YJU9)
  2-succinylbenzoyl-CoA + H(+) = 1,4-dihydroxy-2-naphthoyl-CoA + H2O [RHEA:26562]

Pathway: menaquinone biosynthesis (quinol/quinone metabolism) in Clavibacter michiganensis.
